Organism: Corynebacterium lowii. Proteins placed by automatic annotation (unreviewed entries).

Sub-pathway: GMP from XMP (L-Gln route)
Step 1 of 1: GMP synthase (glutamine-hydrolyzing) (EC 6.3.5.2). Genes: guaA (Clow_00525, A0A0N8W0R9)
  XMP + L-glutamine + ATP + H2O = GMP + L-glutamate + AMP + diphosphate + 2 H(+) [RHEA:11680]

Pathway: GMP biosynthesis (purine metabolism) in Corynebacterium lowii.
